Ppolonicum (Penicillium-GEMs): hydroxylated fatty acid biosynthesis (plants)
Organism: Penicillium polonicum
5 reactions and 3 genes.
The model file names no subsystems; reactions are grouped by the subsystem or pathway that their identifiers have in BiGG, VMH, KEGG or MetaCyc, so a group may be only a fragment of its pathway.

1. 3-oxo-lesqueroloyl-CoA synthase
   H+ + ricinoleoyl-CoA + malonyl-CoA -> CO2 + 3-oxo-lesqueroloyl-CoA + CoA  (CCO-CYTOSOL)
   Genes: PENSP4T00000004745

2. 3-oxo-lesqueroloyl-CoA reductase
   3-oxo-lesqueroloyl-CoA + NADPH + H+ -> NADP+ + 3R-hydroxy-lesqueroloyl-CoA  (CCO-CYTOSOL)
   Genes: PENSP4T00000002624

3. trans-lesqueroloyl-CoA reductase
   H+ + NADPH + trans-lesqueroloyl-CoA -> lesqueroloyl-CoA + NADP+  (CCO-CYTOSOL)
   Genes: PENSP4T00000007095

4. no name ENZRXN-21769
   3-oxo-(11Z)-eicos-11-enoyl-CoA + NADPH + H+ -> NADP+ + 3R-hydroxy-(11Z)-eicos-11-enoyl-CoA  (CCO-CYTOSOL)
   Genes: PENSP4T00000002624

5. no name ENZRXN-21771
   NADPH + H+ + (2E,11Z)-icosa-2,11-dienoyl-CoA -> NADP+ + (11Z)-icosenoyl-CoA  (CCO-CYTOSOL)
   Genes: PENSP4T00000007095

Genes: PENSP4T00000004745, PENSP4T00000007095, PENSP4T00000002624